Fatty acid biosynthesis in Pseudoxanthomonas composti

Class: Lipid metabolism. Proteins placed by automatic annotation (unreviewed entries).

Member: enoyl-[acyl-carrier-protein] reductase (NADH) (EC 1.3.1.9); trans-2-enoyl-CoA reductase (NAD(+)) (EC 1.3.1.44). Genes: fabV (EPA99_08700, A0A4V1N139)
  a 2,3-saturated acyl-[ACP] + NAD(+) = a (2E)-enoyl-[ACP] + NADH + H(+) [RHEA:10240]
  a 2,3-saturated acyl-CoA + NAD(+) = a (2E)-enoyl-CoA + NADH + H(+) [RHEA:18177]
Member: beta-ketoacyl-[acyl-carrier-protein] synthase III (EC 2.3.1.180). Genes: fabH (EPA99_16680, A0A4V1N0R2)
  malonyl-[ACP] + acetyl-CoA + H(+) = 3-oxobutanoyl-[ACP] + CO2 + CoA [RHEA:12080]
Member: 3-oxoacyl-[acyl-carrier-protein] reductase (EC 1.1.1.100). Genes: fabG (EPA99_16695, A0A4Q1JT60)
  a (3R)-hydroxyacyl-[ACP] + NADP(+) = a 3-oxoacyl-[ACP] + NADPH + H(+) [RHEA:17397]
Member: beta-ketoacyl-[acyl-carrier-protein] synthase I (EC 2.3.1.41); beta-ketoacyl-[acyl-carrier-protein] synthase II (EC 2.3.1.179). Genes: fabF (EPA99_16705, A0A4Q1JRM1)
  a fatty acyl-[ACP] + malonyl-[ACP] + H(+) = a 3-oxoacyl-[ACP] + holo-[ACP] + CO2 [RHEA:22836]
  (9Z)-hexadecenoyl-[ACP] + malonyl-[ACP] + H(+) = 3-oxo-(11Z)-octadecenoyl-[ACP] + holo-[ACP] + CO2 [RHEA:55040]
Other members. Genes: acpP (EPA99_16700, A0A4Q1JT87), EPA99_13855 (A0A4Q1JUL9), EPA99_07695 (A0A4Q1JWT7), EPA99_00115 (A0A4Q1JYY4)
